Pathway: Ether lipid metabolism - Helicoverpa armigera (cotton bollworm)
KEGG pathway haw00565
Organism: Helicoverpa armigera (cotton bollworm) (Eukaryotes > Animals > Insects > Lepidoptera)
Derived from the reference map by orthology, which does not show that the pathway is active here.
Class: Metabolism > Lipid metabolism

Reactions:
  1-(1-Alkenyl)-sn-glycero-3-phosphocholine => sn-Glycero-3-phosphocholine. 1-(1-Alkenyl)-sn-glycero-3-phosphocholine + H2O <=> Aldehyde + sn-Glycero-3-phosphocholine (R02745, EC 3.3.2.2). Catalysed by alkenylglycerophosphocholine hydrolase: 110380384.
  sn-Glycero-3-phosphoethanolamine => 1-(1-Alkenyl)-sn-glycero-3-phosphoethanolamine. 1-(1-Alkenyl)-sn-glycero-3-phosphoethanolamine + H2O <=> Aldehyde + sn-Glycero-3-phosphoethanolamine (R03415, EC 3.3.2.2). Catalysed by alkenylglycerophosphocholine hydrolase: 110380384.
  O-1-Alk-1-enyl-2-acyl-sn-glycero-3-phosphoethanolamine => 1-(1-Alkenyl)-sn-glycero-3-phosphoethanolamine. O-1-Alk-1-enyl-2-acyl-sn-glycero-3-phosphoethanolamine + H2O <=> 1-(1-Alkenyl)-sn-glycero-3-phosphoethanolamine + Carboxylate (R07379, EC 3.1.1.4). Catalysed by secretory phospholipase A2: 110375614, GXIVsPLA2 (110380225), 110382307, 110382501; phospholipase B1, membrane-associated: 110382116; calcium-independent phospholipase A2: iPLA2-VIA (110381932).
  O-1-Alk-1-enyl-2-acyl-sn-glycero-3-phosphoethanolamine <=> 1-Alkenyl-2-acylglycerol. O-1-Alk-1-enyl-2-acyl-sn-glycero-3-phosphoethanolamine + CMP <=> 1-Alkenyl-2-acylglycerol + CDP-ethanolamine (R07384, EC 2.7.8.1). Catalysed by ethanolaminephosphotransferase: 110376610, 110384363; choline/ethanolamine phosphotransferase: bbc (110375203).
  O-1-Alk-1-enyl-2-acyl-sn-glycero-3-phosphoethanolamine => 2-Acyl-1-(1-alkenyl)-sn-glycero-3-phosphate. O-1-Alk-1-enyl-2-acyl-sn-glycero-3-phosphoethanolamine + H2O <=> 2-Acyl-1-(1-alkenyl)-sn-glycero-3-phosphate + Ethanolamine (R07385, EC 3.1.4.4). Catalysed by phospholipase D1/2: Pld (135117384); phospholipase D3/4: 110378459.
  1-Alkyl-2-acetyl-sn-glycerol => 2-Acetyl-1-alkyl-sn-glycero-3-phosphocholine. CDP-choline + 1-Alkyl-2-acetyl-sn-glycerol <=> CMP + 2-Acetyl-1-alkyl-sn-glycero-3-phosphocholine (R04321, EC 2.7.8.2). Catalysed by choline/ethanolamine phosphotransferase: bbc.
  2-Acetyl-1-alkyl-sn-glycero-3-phosphocholine => 1-Organyl-2-lyso-sn-glycero-3-phosphocholine. 2-Acetyl-1-alkyl-sn-glycero-3-phosphocholine + H2O <=> 1-Organyl-2-lyso-sn-glycero-3-phosphocholine + Acetate (R04452, EC 3.1.1.47). Catalysed by platelet-activating factor acetylhydrolase IB subunit alpha: 110372789; platelet-activating factor acetylhydrolase IB subunit beta/gamma: Paf-AHalpha (110376950).
  1-Organyl-2-lyso-sn-glycero-3-phosphocholine => 2-Acetyl-1-alkyl-sn-glycero-3-phosphocholine. Acetyl-CoA + 1-Organyl-2-lyso-sn-glycero-3-phosphocholine <=> CoA + 2-Acetyl-1-alkyl-sn-glycero-3-phosphocholine (R03437, EC 2.3.1.67). Catalysed by lysophosphatidylcholine acyltransferase / lyso-PAF acetyltransferase: LPCAT (110375504).
  1-Organyl-2-lyso-sn-glycero-3-phosphocholine => 1-Radyl-2-acyl-sn-glycero-3-phosphocholine. Acyl-CoA + 1-Organyl-2-lyso-sn-glycero-3-phosphocholine <=> CoA + 1-Radyl-2-acyl-sn-glycero-3-phosphocholine (R03438, EC 2.3.1.23). Catalysed by lysophosphatidylcholine acyltransferase / lyso-PAF acetyltransferase: LPCAT.
  1-Radyl-2-acyl-sn-glycero-3-phosphocholine => 1-Organyl-2-lyso-sn-glycero-3-phosphocholine. 1-Radyl-2-acyl-sn-glycero-3-phosphocholine + H2O <=> 1-Organyl-2-lyso-sn-glycero-3-phosphocholine + Carboxylate (R07387, EC 3.1.1.4). Catalysed by secretory phospholipase A2: 110375614, GXIVsPLA2, 110382307, 110382501; phospholipase B1, membrane-associated: 110382116; calcium-independent phospholipase A2: iPLA2-VIA.
  2-Acyl-1-alkyl-sn-glycero-3-phosphate => 1-Alkyl-2-acylglycerol. 2-Acyl-1-alkyl-sn-glycero-3-phosphate + H2O <=> 1-Alkyl-2-acylglycerol + Orthophosphate (R04162, EC 3.1.3.4). Catalysed by phospholipid phosphatase: 110371266, 110371287, 110371290, 110376222, 110376232, 110382844, 135117853, 135117883, 135117886.
  1-Alkyl-2-acylglycerol => 1-Alkyl-2-acylglycerophosphoethanolamine. CDP-ethanolamine + 1-Alkyl-2-acylglycerol <=> CMP + 1-Alkyl-2-acylglycerophosphoethanolamine (R06364, EC 2.7.8.1). Catalysed by ethanolaminephosphotransferase: 110376610, 110384363; choline/ethanolamine phosphotransferase: bbc.
  1-Alkyl-2-acylglycerophosphoethanolamine => O-1-Alk-1-enyl-2-acyl-sn-glycero-3-phosphoethanolamine. 1-Alkyl-2-acylglycerophosphoethanolamine + 2 Ferrocytochrome b5 + Oxygen + 2 H+ <=> O-1-Alk-1-enyl-2-acyl-sn-glycero-3-phosphoethanolamine + 2 Ferricytochrome b5 + 2 H2O (R04571, EC 1.14.19.77). Catalysed by plasmanylethanolamine desaturase: Kua (110375495).
  1-Alkyl-2-acylglycerol => 1-Radyl-2-acyl-sn-glycero-3-phosphocholine. 1-Alkyl-2-acylglycerol + CDP-choline <=> 1-Radyl-2-acyl-sn-glycero-3-phosphocholine + CMP (R07389, EC 2.7.8.2). Catalysed by choline/ethanolamine phosphotransferase: bbc.
  Acylglycerone phosphate => O-Alkylglycerone phosphate. Acylglycerone phosphate + Long-chain alcohol <=> O-Alkylglycerone phosphate + Long-chain acid anion (R04311, EC 2.5.1.26). Catalysed by alkyldihydroxyacetonephosphate synthase: Agps (110372057).
